One subsystem of EMBL GEMs Martelella endophytica YC6887, a genome-scale metabolic model of Martelella endophytica YC6887: 16 reactions and 21 genes.
The model file names no subsystems; reactions are grouped by the subsystem or pathway that their identifiers have in BiGG, VMH, KEGG or MetaCyc, so a group may be only a fragment of its pathway.

- Allantoate + H2O <-> (-)-Ureidoglycolate + Urea in the cytosol. Allantoate amidinohydrolase  reversible (EC 3.5.3.4), encoded by WP_045679338.1 or WP_045681018.1.
- ATP + Alpha-D-Ribose 5-phosphate <-> AMP + H+ + 5-Phospho-alpha-D-ribose 1-diphosphate in the cytosol. Phosphoribosylpyrophosphate synthetase (EC 2.7.6.1), encoded by WP_045681096.1.
- ATP + 5-Phospho-alpha-D-ribose 1-diphosphate -> Diphosphate + 1-(5-Phosphoribosyl)-ATP in the cytosol. ATP phosphoribosyltransferase (EC 2.4.2.17), encoded by WP_045681389.1.
- H2O + 1-(5-Phosphoribosyl)-ATP -> H+ + Diphosphate + 1-(5-Phosphoribosyl)-AMP in the cytosol. Phosphoribosyl-ATP pyrophosphatase (EC 3.6.1.31), encoded by WP_045679961.1 or WP_045683846.1.
- H2O + 1-(5-Phosphoribosyl)-AMP -> 1-(5-Phosphoribosyl)-5-[(5-phosphoribosylamino)methylideneamino]imidazole-4-carboxamide in the cytosol. Phosphoribosyl-AMP cyclohydrolase (EC 3.5.4.19), encoded by WP_045679961.1 or WP_045683846.1.
- 1-(5-Phosphoribosyl)-5-[(5-phosphoribosylamino)methylideneamino]imidazole-4-carboxamide <-> 5-[(5-phospho-1-deoxyribulos-1-ylamino)methylideneamino]-1-(5-phosphoribosyl)imidazole-4-carboxamide in the cytosol. 1-(5-phosphoribosyl)-5-[(5-phosphoribosylamino)methylideneamino)imidazole-4-carboxamide isomerase (EC 5.3.1.16), encoded by WP_045679959.1.
- L-Glutamine + 5-[(5-phospho-1-deoxyribulos-1-ylamino)methylideneamino]-1-(5-phosphoribosyl)imidazole-4-carboxamide -> 5-Amino-1-(5-Phospho-D-ribosyl)imidazole-4-carboxamide + D-erythro-1-(Imidazol-4-yl)glycerol 3-phosphate + L-Glutamate + H+ in the cytosol. Imidazole-glycerol-3-phosphate synthase (EC 4.1.3.-), encoded by WP_045679960.1 or (WP_045679960.1 and WP_045684846.1).
- D-erythro-1-(Imidazol-4-yl)glycerol 3-phosphate -> H2O + 3-(Imidazol-4-yl)-2-oxopropyl phosphate in the cytosol. Imidazoleglycerol-phosphate dehydratase (EC 4.2.1.19), encoded by WP_045679957.1.
- L-Glutamate + 3-(Imidazol-4-yl)-2-oxopropyl phosphate -> 2-Oxoglutarate + L-Histidinol phosphate in the cytosol. Histidinol-phosphate transaminase (EC 2.6.1.9), encoded by WP_045683390.1 or WP_045683911.1.
- H2O + L-Histidinol phosphate -> L-Histidinol + Phosphate in the cytosol. Histidinol-phosphatase (EC 3.1.3.15), encoded by WP_045680038.1.
- H2O + L-Histidinol + 2 Nicotinamide adenine dinucleotide -> 3 H+ + L-Histidine + 2 Nicotinamide adenine dinucleotide - reduced in the cytosol. Histidinol dehydrogenase (EC 1.1.1.23), encoded by WP_045683958.1.
- L-Histidine -> Ammonium + Urocanate in the cytosol. Histidase r (EC 4.3.1.3), encoded by WP_045679067.1 or WP_045679505.1.
- H2O + Urocanate -> 4-Imidazolone-5-propanoate in the cytosol. Urocanase (EC 4.2.1.49), encoded by WP_045679065.1 or WP_045679830.1.
- H2O + 4-Imidazolone-5-propanoate -> H+ + N-Formimidoyl-L-glutamate in the cytosol. Imidazolonepropionase (EC 3.5.2.7), encoded by WP_045679068.1.
- 2 H+ + H2O + N-Formimidoyl-L-glutamate -> Ammonia + N-Formyl-L-glutamate in the cytosol. FORGLUIH (EC 3.5.3.13), encoded by WP_045679069.1.
- H2O + N-Formyl-L-glutamate -> Formate + L-Glutamate + 2 H+ in the cytosol. N-Formyl-L-glutamate amidohydrolase (EC 3.5.1.68), encoded by WP_045679066.1.

Genes: WP_045679338.1, WP_045681018.1, WP_045681389.1, WP_045679069.1, WP_045679067.1, WP_045679505.1, WP_045683958.1, WP_045680038.1, WP_045683390.1, WP_045683911.1, WP_045679960.1, WP_045684846.1, WP_045679957.1, WP_045679068.1, WP_045679066.1, WP_045679961.1, WP_045683846.1, WP_045679959.1, WP_045681096.1, WP_045679065.1, WP_045679830.1

Subsystem: Histidine metabolism